L-histidine biosynthesis in Collimonas fungivorans Ter331

Class: Amino-acid biosynthesis. Proteins placed by automatic annotation (unreviewed entries).

Sub-pathway: L-histidine from 5-phospho-alpha-D-ribose 1-diphosphate
Step 1 of 9: ATP phosphoribosyltransferase (EC 2.4.2.17). Genes: hisG (CFU_0514, G0AHS3)
  1-(5-phospho-beta-D-ribosyl)-ATP + diphosphate = 5-phospho-alpha-D-ribose 1-diphosphate + ATP [RHEA:18473]
Step 2 of 9: phosphoribosyl-ATP diphosphatase (EC 3.6.1.31). Genes: hisE (CFU_0522, G0AHT1)
  1-(5-phospho-beta-D-ribosyl)-ATP + H2O = 1-(5-phospho-beta-D-ribosyl)-5'-AMP + diphosphate + H(+) [RHEA:22828]
Step 3 of 9: phosphoribosyl-AMP cyclohydrolase (EC 3.5.4.19); phosphoribosyl-ATP diphosphatase (EC 3.6.1.31). Genes: hisI (CFU_0521, G0AHT0)
  1-(5-phospho-beta-D-ribosyl)-5'-AMP + H2O = 1-(5-phospho-beta-D-ribosyl)-5-[(5-phospho-beta-D-ribosylamino)methylideneamino]imidazole-4-carboxamide [RHEA:20049]
  1-(5-phospho-beta-D-ribosyl)-ATP + H2O = 1-(5-phospho-beta-D-ribosyl)-5'-AMP + diphosphate + H(+) [RHEA:22828]
Step 4 of 9: 1-(5-phosphoribosyl)-5-[(5-phosphoribosylamino)methylideneamino]imidazole-4-carboxamide isomerase (EC 5.3.1.16). Genes: hisA (CFU_0519, G0AHS8)
  1-(5-phospho-beta-D-ribosyl)-5-[(5-phospho-beta-D-ribosylamino)methylideneamino]imidazole-4-carboxamide = 5-[(5-phospho-1-deoxy-D-ribulos-1-ylimino)methylamino]-1-(5-phospho-beta-D-ribosyl)imidazole-4-carboxamide [RHEA:15469]
Step 5 of 9: imidazole glycerol-phosphate synthase (EC 4.3.2.10). Genes: hisF (CFU_0520, G0AHS9)
  5-[(5-phospho-1-deoxy-D-ribulos-1-ylimino)methylamino]-1-(5-phospho-beta-D-ribosyl)imidazole-4-carboxamide + L-glutamine = D-erythro-1-(imidazol-4-yl)glycerol 3-phosphate + 5-amino-1-(5-phospho-beta-D-ribosyl)imidazole-4-carboxamide + L-glutamate + H(+) [RHEA:24793]
Step 5 of 9: imidazole glycerol-phosphate synthase (EC 4.3.2.10); glutaminase (EC 3.5.1.2). Genes: hisH (CFU_0518, G0AHS7)
  5-[(5-phospho-1-deoxy-D-ribulos-1-ylimino)methylamino]-1-(5-phospho-beta-D-ribosyl)imidazole-4-carboxamide + L-glutamine = D-erythro-1-(imidazol-4-yl)glycerol 3-phosphate + 5-amino-1-(5-phospho-beta-D-ribosyl)imidazole-4-carboxamide + L-glutamate + H(+) [RHEA:24793]
  L-glutamine + H2O = L-glutamate + NH4(+) [RHEA:15889]
Step 6 of 9: imidazoleglycerol-phosphate dehydratase (EC 4.2.1.19). Genes: hisB (CFU_0517, G0AHS6)
  D-erythro-1-(imidazol-4-yl)glycerol 3-phosphate = 3-(imidazol-4-yl)-2-oxopropyl phosphate + H2O [RHEA:11040]
Step 7 of 9: histidinol-phosphate transaminase (EC 2.6.1.9). Genes: hisC (CFU_3753, G0ADN5), hisC (CFU_4237, G0AEC8)
  L-histidinol phosphate + 2-oxoglutarate = 3-(imidazol-4-yl)-2-oxopropyl phosphate + L-glutamate [RHEA:23744]
Step 9 of 9: histidinol dehydrogenase (EC 1.1.1.23). Genes: hisD (CFU_0515, G0AHS4)
  L-histidinol + 2 NAD(+) + H2O = L-histidine + 2 NADH + 3 H(+) [RHEA:20641]

Not placed at a step:
Other members. Genes: hisZ (CFU_1924, G0AK71)
